Organism: Christensenella minuta. Proteins placed by automatic annotation (unreviewed entries).

Other members. Genes: efp (HMPREF3293_02288, A0A136Q2Z2)

Pathway: polypeptide chain elongation (protein biosynthesis) in Christensenella minuta.
